Organism: Mucilaginibacter ginsenosidivorax. Proteins placed by automatic annotation (unreviewed entries).

Sub-pathway: AMP from IMP
Step 1 of 2: adenylosuccinate synthase (EC 6.3.4.4). Genes: purA (FSB76_06295, A0A5B8VY58)
  IMP + L-aspartate + GTP = N(6)-(1,2-dicarboxyethyl)-AMP + GDP + phosphate + 2 H(+) [RHEA:15753]
Step 2 of 2: adenylosuccinate lyase (EC 4.3.2.2). Genes: purB (FSB76_00780, A0A5B8VUF3)
  N(6)-(1,2-dicarboxyethyl)-AMP = fumarate + AMP [RHEA:16853]
  (2S)-2-[5-amino-1-(5-phospho-beta-D-ribosyl)imidazole-4-carboxamido]succinate = 5-amino-1-(5-phospho-beta-D-ribosyl)imidazole-4-carboxamide + fumarate [RHEA:23920]

Pathway: AMP biosynthesis via de novo pathway (purine metabolism) in Mucilaginibacter ginsenosidivorax.
